Clusters of the STRING functional association network
Organism: Strongylocentrotus purpuratus

Mixed, incl. Tube lumen cavitation, and phosphatidylinositol-5-phosphate binding: W4X9J3_STRPU, W4XCC0_STRPU, W4XSW2_STRPU, W4Y0W9_STRPU, W4Y1E7_STRPU, W4YIQ1_STRPU, W4YPT7_STRPU, W4YYN0_STRPU, W4YZM6_STRPU, W4ZAB7_STRPU, W4ZCR8_STRPU
Tube lumen cavitation, and Wnt-protein binding: W4XSW2_STRPU, W4Y0W9_STRPU, W4Y1E7_STRPU, W4YIQ1_STRPU, W4YYN0_STRPU, W4ZAB7_STRPU
Mixed, incl. Basal cortex, and N-terminal conserved domain of Nudc.: W4X9Q1_STRPU, W4XAC5_STRPU, W4XCP9_STRPU, W4XFP2_STRPU, W4Y3G9_STRPU, W4YKH4_STRPU, W4YME0_STRPU, W4Z223_STRPU, W4Z4Z3_STRPU, W4ZE68_STRPU
phosphatidylinositol-5-phosphate binding, and Male pronucleus: W4X9J3_STRPU, W4XCC0_STRPU, W4YPT7_STRPU, W4YZM6_STRPU, W4ZCR8_STRPU
Mixed, incl. Microtubule sliding, and N-terminal conserved domain of Nudc.: W4XAC5_STRPU, W4XCP9_STRPU, W4Z223_STRPU, W4Z4Z3_STRPU, W4ZE68_STRPU
Sialylation: W4XAR3_STRPU, Sia7, W4XC48_STRPU, W4XCD0_STRPU, W4XFM1_STRPU, W4XGG5_STRPU, W4XGT3_STRPU, W4XH76_STRPU, W4XH88_STRPU, W4XHW8_STRPU, W4XIM9_STRPU, W4XJK3_STRPU, W4XLC8_STRPU, W4XQ36_STRPU, W4XQI3_STRPU, W4XXD2_STRPU, W4XXD4_STRPU, W4Y0C5_STRPU, W4Y3C7_STRPU, W4Y8U6_STRPU, W4Y9J2_STRPU, W4YAH7_STRPU, W4YBK5_STRPU, W4YEV6_STRPU, W4YFQ9_STRPU, W4YH54_STRPU, Sia4, W4YKU4_STRPU, W4YNG6_STRPU, W4YQ18_STRPU, W4YQB4_STRPU, W4YR17_STRPU, W4YR18_STRPU, W4YRX2_STRPU, W4YS73_STRPU, W4YT36_STRPU, W4YTZ9_STRPU, W4YYZ2_STRPU, W4Z0X4_STRPU, W4Z3D0_STRPU, W4Z5J8_STRPU, W4Z722_STRPU, W4Z7E9_STRPU, W4Z8K9_STRPU, W4Z9M0_STRPU, W4Z9X3_STRPU, W4ZBV2_STRPU, W4ZFA5_STRPU, St, W4ZGQ5_STRPU, W4ZI09_STRPU, W4ZIT0_STRPU, W4ZIT5_STRPU, W4ZKI8_STRPU, W4ZKJ3_STRPU
Sialylation: W4XAR3_STRPU, Sia7, W4XCD0_STRPU, W4XFM1_STRPU, W4XGT3_STRPU, W4XH76_STRPU, W4XH88_STRPU, W4XHW8_STRPU, W4XIM9_STRPU, W4XJK3_STRPU, W4XLC8_STRPU, W4XQ36_STRPU, W4XQI3_STRPU, W4XXD4_STRPU, W4Y0C5_STRPU, W4Y3C7_STRPU, W4Y9J2_STRPU, W4YAH7_STRPU, W4YBK5_STRPU, W4YEV6_STRPU, W4YFQ9_STRPU, W4YH54_STRPU, Sia4, W4YNG6_STRPU, W4YQ18_STRPU, W4YQB4_STRPU, W4YR17_STRPU, W4YR18_STRPU, W4YS73_STRPU, W4YT36_STRPU, W4YTZ9_STRPU, W4YYZ2_STRPU, W4Z0X4_STRPU, W4Z3D0_STRPU, W4Z5J8_STRPU, W4Z722_STRPU, W4Z7E9_STRPU, W4Z8K9_STRPU, W4Z9M0_STRPU, W4Z9X3_STRPU, W4ZBV2_STRPU, W4ZFA5_STRPU, St, W4ZI09_STRPU, W4ZIT0_STRPU, W4ZIT5_STRPU, W4ZKI8_STRPU, W4ZKJ3_STRPU
Sialylation: W4XCD0_STRPU, W4XH76_STRPU, W4XH88_STRPU, W4XHW8_STRPU, W4XJK3_STRPU, W4XQ36_STRPU, W4XQI3_STRPU, W4Y0C5_STRPU, W4Y3C7_STRPU, W4YAH7_STRPU, W4YBK5_STRPU, W4YEV6_STRPU, Sia4, W4YS73_STRPU, W4YT36_STRPU, W4Z0X4_STRPU, W4Z5J8_STRPU, W4Z8K9_STRPU, W4Z9M0_STRPU, St, W4ZI09_STRPU, W4ZIT0_STRPU, W4ZIT5_STRPU, W4ZKI8_STRPU
Glycosphingolipid biosynthesis - ganglio series, and Sialylation: W4XCD0_STRPU, W4XH76_STRPU, W4XH88_STRPU, W4XHW8_STRPU, W4XJK3_STRPU, W4XQ36_STRPU, W4XQI3_STRPU, W4YAH7_STRPU, W4YEV6_STRPU, Sia4, W4YS73_STRPU, W4YT36_STRPU, W4Z5J8_STRPU, W4Z9M0_STRPU, St, W4ZI09_STRPU, W4ZIT0_STRPU
Glycosphingolipid biosynthesis - ganglio series, and N-acetyllactosaminide alpha-2,3-sialyltransferase activity: W4XH76_STRPU, W4XQ36_STRPU, W4XQI3_STRPU, W4YAH7_STRPU, W4YEV6_STRPU, Sia4, W4YT36_STRPU, W4Z5J8_STRPU, W4Z9M0_STRPU, St, W4ZI09_STRPU
Glycosphingolipid biosynthesis - ganglio series: W4YEV6_STRPU, Sia4, W4YT36_STRPU, W4Z5J8_STRPU, St
Sialylation, and Glutamine transport: W4XAR3_STRPU, Sia7, W4XFM1_STRPU, W4XGT3_STRPU, W4XIM9_STRPU, W4XLC8_STRPU, W4XXD4_STRPU, W4Y9J2_STRPU, W4YFQ9_STRPU, W4YH54_STRPU, W4YNG6_STRPU, W4YQ18_STRPU, W4YQB4_STRPU, W4YR17_STRPU, W4YR18_STRPU, W4YTZ9_STRPU, W4Z3D0_STRPU, W4Z722_STRPU, W4Z7E9_STRPU, W4ZBV2_STRPU, W4ZFA5_STRPU, W4ZKJ3_STRPU
Sialylation, and Methyltransferase domain: Sia7, W4XFM1_STRPU, W4XIM9_STRPU, W4XLC8_STRPU, W4XXD4_STRPU, W4Y9J2_STRPU, W4YFQ9_STRPU, W4YH54_STRPU, W4YNG6_STRPU, W4YQB4_STRPU, W4YR17_STRPU, W4YTZ9_STRPU, W4Z722_STRPU, W4Z7E9_STRPU, W4ZFA5_STRPU, W4ZKJ3_STRPU
Sialylation: W4XIM9_STRPU, W4XLC8_STRPU, W4XXD4_STRPU, W4YFQ9_STRPU, W4YH54_STRPU, W4YNG6_STRPU, W4YR17_STRPU, W4YTZ9_STRPU, W4Z722_STRPU, W4Z7E9_STRPU, W4ZFA5_STRPU
SPRY domain, and Sialylation: W4XIM9_STRPU, W4XXD4_STRPU, W4YNG6_STRPU, W4YTZ9_STRPU, W4ZFA5_STRPU
Glutamine transport, and Sialylation: W4XAR3_STRPU, W4XGT3_STRPU, W4YQ18_STRPU, W4YR18_STRPU, W4Z3D0_STRPU, W4ZBV2_STRPU
Mixed, incl. GREB1 N-terminal region, and Establishment of planar polarity of embryonic epithelium: W4XFL1_STRPU, W4XNG7_STRPU, W4XVG3_STRPU, W4XY42_STRPU, W4Y6N5_STRPU, W4YDP4_STRPU, W4YIN9_STRPU, W4Z0H2_STRPU, W4Z5E3_STRPU, W4ZB28_STRPU
GREB1 N-terminal region, and Methyltransferase domain: W4XFL1_STRPU, W4XVG3_STRPU, W4YDP4_STRPU, W4YIN9_STRPU, W4ZB28_STRPU
Mixed, incl. Von Willebrand factor type A domain, and Type III restriction enzyme, res subunit: W4XAV9_STRPU, W4XC87_STRPU, W4YLH6_STRPU, W4YN01_STRPU, W4YWZ8_STRPU, W4Z0A1_STRPU
Skeletal muscle contraction, and Domain of unknown function (DUF4515): W4Y454_STRPU, W4Y4E7_STRPU, W4YFR7_STRPU, W4Z5I5_STRPU, W4ZC82_STRPU
Mixed, incl. Neurexophilin, and Filamin/ABP280 repeat: W4XCR6_STRPU, W4XE94_STRPU, W4XG08_STRPU, W4XNA0_STRPU, W4XNV0_STRPU, W4XPZ9_STRPU, W4XTZ6_STRPU, W4XVE4_STRPU, W4Y0U2_STRPU, W4Y1G0_STRPU, W4Y8V7_STRPU, W4YDB7_STRPU, W4YFJ7_STRPU, W4YG51_STRPU, W4YG52_STRPU, W4YGN2_STRPU, W4YHA0_STRPU, W4YIM7_STRPU, W4YIT4_STRPU, W4YIT5_STRPU, W4YLQ5_STRPU, W4YPJ1_STRPU, W4YPU8_STRPU, W4YQ37_STRPU, W4YSI8_STRPU, W4YTU0_STRPU, W4YU25_STRPU, W4YVT9_STRPU, W4YWY3_STRPU, W4YWY4_STRPU, W4YYM2_STRPU, W4Z224_STRPU, W4Z225_STRPU, W4Z2Y3_STRPU, W4ZB73_STRPU, W4ZDB6_STRPU, W4ZEY0_STRPU, W4ZHC0_STRPU
Mixed, incl. Neurexophilin, and Filamin/ABP280 repeat: W4XCR6_STRPU, W4XE94_STRPU, W4XG08_STRPU, W4XNA0_STRPU, W4XNV0_STRPU, W4XTZ6_STRPU, W4Y0U2_STRPU, W4Y8V7_STRPU, W4YDB7_STRPU, W4YFJ7_STRPU, W4YG51_STRPU, W4YG52_STRPU, W4YHA0_STRPU, W4YIM7_STRPU, W4YIT4_STRPU, W4YIT5_STRPU, W4YLQ5_STRPU, W4YPJ1_STRPU, W4YPU8_STRPU, W4YQ37_STRPU, W4YSI8_STRPU, W4YTU0_STRPU, W4YU25_STRPU, W4YVT9_STRPU, W4YWY3_STRPU, W4YWY4_STRPU, W4YYM2_STRPU, W4Z224_STRPU, W4ZB73_STRPU, W4ZDB6_STRPU, W4ZEY0_STRPU, W4ZHC0_STRPU
Mixed, incl. Neurexophilin, and Filamin/ABP280 repeat: W4XCR6_STRPU, W4XE94_STRPU, W4XG08_STRPU, W4XNV0_STRPU, W4Y8V7_STRPU, W4YDB7_STRPU, W4YFJ7_STRPU, W4YG51_STRPU, W4YG52_STRPU, W4YHA0_STRPU, W4YIM7_STRPU, W4YIT4_STRPU, W4YIT5_STRPU, W4YLQ5_STRPU, W4YPJ1_STRPU, W4YPU8_STRPU, W4YSI8_STRPU, W4YTU0_STRPU, W4YU25_STRPU, W4YVT9_STRPU, W4YWY3_STRPU, W4YWY4_STRPU, W4YYM2_STRPU, W4Z224_STRPU, W4ZB73_STRPU, W4ZDB6_STRPU, W4ZHC0_STRPU
Mixed, incl. Neurexophilin, and Filamin/ABP280 repeat: W4XE94_STRPU, W4XG08_STRPU, W4XNV0_STRPU, W4Y8V7_STRPU, W4YDB7_STRPU, W4YFJ7_STRPU, W4YG51_STRPU, W4YG52_STRPU, W4YHA0_STRPU, W4YIM7_STRPU, W4YIT4_STRPU, W4YIT5_STRPU, W4YLQ5_STRPU, W4YPJ1_STRPU, W4YPU8_STRPU, W4YTU0_STRPU, W4YVT9_STRPU, W4YWY3_STRPU, W4YWY4_STRPU, W4YYM2_STRPU, W4Z224_STRPU, W4ZDB6_STRPU
Mixed, incl. Neurexophilin, and Filamin/ABP280 repeat: W4XNV0_STRPU, W4YDB7_STRPU, W4YG52_STRPU, W4YHA0_STRPU, W4YIT4_STRPU, W4YLQ5_STRPU, W4YPJ1_STRPU, W4YPU8_STRPU, W4YVT9_STRPU, W4YWY3_STRPU, W4YWY4_STRPU, W4YYM2_STRPU, W4ZDB6_STRPU
Neurexophilin, and RAF/MAP kinase cascade: W4XNV0_STRPU, W4YDB7_STRPU, W4YG52_STRPU, W4YLQ5_STRPU, W4YPU8_STRPU, W4ZDB6_STRPU
Mixed, incl. Filamin/ABP280 repeat, and Neurexophilin: W4YHA0_STRPU, W4YIT4_STRPU, W4YPJ1_STRPU, W4YVT9_STRPU, W4YYM2_STRPU
Neurexophilin, and RAF/MAP kinase cascade: W4XG08_STRPU, W4Y8V7_STRPU, W4YIM7_STRPU, W4YIT5_STRPU, W4Z224_STRPU
WW domain-binding protein 1, and Neurexophilin: W4XNA0_STRPU, W4XTZ6_STRPU, W4Y0U2_STRPU, W4YQ37_STRPU, W4ZEY0_STRPU
Metabolism of ingested SeMet, Sec, MeSec into H2Se, and Histidine metabolism: W4XIS3_STRPU, W4XTQ0_STRPU, W4YD66_STRPU, W4YWL0_STRPU, W4ZK30_STRPU
Fas apoptotic inhibitory molecule (FAIM1), and Basal cortex: W4X9Q2_STRPU, W4X9Q4_STRPU, W4XIN7_STRPU, W4XX91_STRPU, W4ZCZ4_STRPU
Mixed, incl. Peptide secretion, and C1q domain: W4XF53_STRPU, W4XS90_STRPU, W4XXN3_STRPU, W4XY41_STRPU, W4Y3L9_STRPU, W4Y827_STRPU, W4YHR3_STRPU, W4YQL8_STRPU, W4YSR2_STRPU, W4YZB2_STRPU, W4Z452_STRPU, W4Z790_STRPU, W4ZD42_STRPU
Mixed, incl. Peptide secretion, and C1q domain: W4XF53_STRPU, W4XXN3_STRPU, W4Y3L9_STRPU, W4YHR3_STRPU, W4YZB2_STRPU, W4Z790_STRPU
Mixed, incl. Termination of O-glycan biosynthesis, and Protein-tyrosine phosphatase: W4Y4K2_STRPU, W4YKZ7_STRPU, W4YTY6_STRPU, W4YWP5_STRPU, W4ZJJ5_STRPU
Mixed, incl. Inter-alpha-trypsin inhibitor heavy chain C-terminus, and Positive regulation of cell-substrate adhesion: W4XAJ0_STRPU, W4XGL5_STRPU, W4XIX5_STRPU, W4XMT2_STRPU, W4XWG8_STRPU, W4XXR6_STRPU, W4YA07_STRPU, W4YBF3_STRPU, W4YCX1_STRPU, W4YEE8_STRPU, W4YM00_STRPU, W4YQ71_STRPU, W4YUV3_STRPU, W4YVT6_STRPU, W4Z4V0_STRPU, W4Z724_STRPU, W4Z8K5_STRPU, W4ZH47_STRPU
Mixed, incl. Inter-alpha-trypsin inhibitor heavy chain C-terminus, and FAM124 family: W4XAJ0_STRPU, W4XGL5_STRPU, W4XWG8_STRPU, W4YBF3_STRPU, W4YCX1_STRPU, W4YEE8_STRPU, W4YQ71_STRPU, W4YUV3_STRPU, W4YVT6_STRPU, W4Z724_STRPU
Mixed, incl. FAM124 family, and N-term cysteine-rich ER, FAM69: W4XWG8_STRPU, W4YCX1_STRPU, W4YEE8_STRPU, W4YUV3_STRPU, W4YVT6_STRPU
Polypeptide N-acetylgalactosaminyltransferase activity, and O-glycan processing, core 1: W4XAN8_STRPU, W4XCD3_STRPU, W4XCL3_STRPU, W4XEY5_STRPU, W4XKF6_STRPU, W4XKG0_STRPU, W4XKJ3_STRPU, W4XKJ6_STRPU, W4XKS5_STRPU, W4XKS9_STRPU, W4XMA6_STRPU, W4XMC5_STRPU, W4XNE6_STRPU, W4XQ00_STRPU, W4XQG1_STRPU, W4XV17_STRPU, W4XVD3_STRPU, W4XY65_STRPU, W4XZF6_STRPU, W4Y0B1_STRPU, W4Y6M3_STRPU, W4Y8K7_STRPU, W4Y909_STRPU, W4YFU7_STRPU, W4YJL6_STRPU, W4YJY3_STRPU, W4YKI9_STRPU, W4YMB2_STRPU, W4YPS3_STRPU, W4YTC9_STRPU, W4YXZ6_STRPU, W4YYJ4_STRPU, W4YZ09_STRPU, W4Z5Y7_STRPU, W4Z8D2_STRPU, W4ZB51_STRPU, W4ZIJ7_STRPU, W4ZJG0_STRPU, W4ZKM0_STRPU
Polypeptide N-acetylgalactosaminyltransferase activity, and O-glycan processing, core 1: W4XCD3_STRPU, W4XCL3_STRPU, W4XEY5_STRPU, W4XKF6_STRPU, W4XKJ3_STRPU, W4XKJ6_STRPU, W4XKS5_STRPU, W4XKS9_STRPU, W4XMA6_STRPU, W4XQ00_STRPU, W4XQG1_STRPU, W4XV17_STRPU, W4XVD3_STRPU, W4XZF6_STRPU, W4Y0B1_STRPU, W4Y8K7_STRPU, W4YFU7_STRPU, W4YJL6_STRPU, W4YKI9_STRPU, W4YPS3_STRPU, W4YTC9_STRPU, W4YXZ6_STRPU, W4Z5Y7_STRPU, W4Z8D2_STRPU, W4ZB51_STRPU, W4ZIJ7_STRPU, W4ZKM0_STRPU
Mucin type O-glycan biosynthesis: W4XCD3_STRPU, W4XEY5_STRPU, W4XKJ6_STRPU, W4XKS5_STRPU, W4XKS9_STRPU, W4XMA6_STRPU, W4XV17_STRPU, W4XZF6_STRPU, W4Y0B1_STRPU, W4YKI9_STRPU, W4YPS3_STRPU, W4YTC9_STRPU, W4YXZ6_STRPU, W4Z5Y7_STRPU, W4Z8D2_STRPU
